Thyroid hormone biosynthesis in Amphiprion ocellaris

Class: Hormone biosynthesis. Proteins placed by automatic annotation (unreviewed entries).

Member: NAD(P)H oxidase (H2O2-forming) (EC 1.6.3.1). Genes: ENSAOCG00000008066.2 (A0A3Q1CB10)
  NADPH + O2 + H(+) = H2O2 + NADP(+) [RHEA:11260]
  NADH + O2 + H(+) = H2O2 + NAD(+) [RHEA:11264]
